Organism: Epichloe festucae Fl1. Proteins placed by automatic annotation (unreviewed entries).

Member: pyridoxal 5'-phosphate synthase (glutamine hydrolyzing) (EC 4.3.3.6). Genes: PDX1 (C2857_003293, A0A7U3Q1Z6)
  aldehydo-D-ribose 5-phosphate + D-glyceraldehyde 3-phosphate + L-glutamine = pyridoxal 5'-phosphate + L-glutamate + phosphate + 3 H2O + H(+) [RHEA:31507]

Pathway: pyridoxal 5'-phosphate biosynthesis (cofactor biosynthesis) in Epichloe festucae Fl1.
